# Photosynthesis > calvin cycle > ribulose-1,5-bisphosphat carboxylase/oxygenase (RuBisCo) activity > RuBisCo heterodimer

Organism: Citrus clementina
Source: MapMan bin assignment (PLAZA 5.0)

Photosynthesis > calvin cycle > ribulose-1,5-bisphosphat carboxylase/oxygenase (RuBisCo) activity > RuBisCo heterodimer > small subunit (3):
LOC18038615, LOC18055630, Ciclev10023403m.g

Identifier: 1.2.1.1
Parent bin: Photosynthesis > calvin cycle > ribulose-1,5-bisphosphat carboxylase/oxygenase (RuBisCo) activity
Child terms with annotated genes: Photosynthesis > calvin cycle > ribulose-1,5-bisphosphat carboxylase/oxygenase (RuBisCo) activity > RuBisCo heterodimer > small subunit (3)
